Organism: Anaerostipes rhamnosivorans. Proteins placed by automatic annotation (unreviewed entries).

Sub-pathway: dimethylallyl diphosphate from (2E)-4-hydroxy-3-methylbutenyl diphosphate
Step 1 of 1: 4-hydroxy-3-methylbut-2-enyl diphosphate reductase (EC 1.17.7.4). Genes: ispH (AR1Y2_1272, A0A4P8IB94)
  dimethylallyl diphosphate + 2 oxidized [2Fe-2S]-[ferredoxin] + H2O = (2E)-4-hydroxy-3-methylbut-2-enyl diphosphate + 2 reduced [2Fe-2S]-[ferredoxin] + 2 H(+) [RHEA:24825]
  isopentenyl diphosphate + 2 oxidized [2Fe-2S]-[ferredoxin] + H2O = (2E)-4-hydroxy-3-methylbut-2-enyl diphosphate + 2 reduced [2Fe-2S]-[ferredoxin] + 2 H(+) [RHEA:24488]

Pathway: dimethylallyl diphosphate biosynthesis (isoprenoid biosynthesis) in Anaerostipes rhamnosivorans.
